UMP biosynthesis via de novo pathway in Bhargavaea cecembensis DSE10

Class: Pyrimidine metabolism. Proteins placed by automatic annotation (unreviewed entries).

Sub-pathway: (S)-dihydroorotate from bicarbonate
Step 1 of 3: carbamoyl-phosphate synthase (glutamine-hydrolyzing) (EC 6.3.5.5); glutaminase (EC 3.5.1.2). Genes: carA_2 (C772_01986, M7NFM7), carA_1 (C772_00596, M7P0Y3)
  hydrogencarbonate + L-glutamine + 2 ATP + H2O = carbamoyl phosphate + L-glutamate + 2 ADP + phosphate + 2 H(+) [RHEA:18633]
  L-glutamine + H2O = L-glutamate + NH4(+) [RHEA:15889]
Step 1 of 3: carbamoyl-phosphate synthase (glutamine-hydrolyzing) (EC 6.3.5.5); carbamoyl-phosphate synthase (ammonia) (EC 6.3.4.16). Genes: carB (C772_00595, M7PAR6)
  hydrogencarbonate + L-glutamine + 2 ATP + H2O = carbamoyl phosphate + L-glutamate + 2 ADP + phosphate + 2 H(+) [RHEA:18633]
  hydrogencarbonate + NH4(+) + 2 ATP = carbamoyl phosphate + 2 ADP + phosphate + 2 H(+) [RHEA:18029]
Step 2 of 3: aspartate carbamoyltransferase (EC 2.1.3.2). Genes: pyrB (C772_00598, M7NK34)
  carbamoyl phosphate + L-aspartate = N-carbamoyl-L-aspartate + phosphate + H(+) [RHEA:20013]
Step 3 of 3: dihydroorotase (EC 3.5.2.3). Genes: pyrC (C772_00597, M7NKB3)
  (S)-dihydroorotate + H2O = N-carbamoyl-L-aspartate + H(+) [RHEA:24296]

Sub-pathway: orotate from (S)-dihydroorotate (NAD(+) route)
Step 1 of 1: dihydroorotate dehydrogenase (NAD(+)) (EC 1.3.1.14). Genes: pyrD_1 (C772_00593, M7NK27)
  (S)-dihydroorotate + NAD(+) = orotate + NADH + H(+) [RHEA:13513]
  (S)-dihydroorotate + A = orotate + AH2 [RHEA:18073]
Step 1 of 1: dihydroorotate dehydrogenase (NAD(+)) (EC 1.3.1.14); dihydroorotate oxidase (fumarate) (EC 1.3.98.1). Genes: pyrD_2 (C772_01501, M7NHE1)
  (S)-dihydroorotate + NAD(+) = orotate + NADH + H(+) [RHEA:13513]
  (S)-dihydroorotate + fumarate = orotate + succinate [RHEA:30059]
  (S)-dihydroorotate + A = orotate + AH2 [RHEA:18073]

Sub-pathway: UMP from orotate
Step 1 of 2: orotate phosphoribosyltransferase (EC 2.4.2.10). Genes: pyrE (C772_00591, M7P0X8)
  orotidine 5'-phosphate + diphosphate = orotate + 5-phospho-alpha-D-ribose 1-diphosphate [RHEA:10380]
Step 2 of 2: orotidine-5'-phosphate decarboxylase (EC 4.1.1.23). Genes: pyrF (C772_00592, M7NKA7)
  orotidine 5'-phosphate + H(+) = UMP + CO2 [RHEA:11596]

Not placed at a step:
Other members. Genes: pyrK_1 (C772_00594, M7NG93)
